L-methionine biosynthesis via de novo pathway in Sediminibacillus halophilus

Class: Amino-acid biosynthesis. Proteins placed by automatic annotation (unreviewed entries).

Sub-pathway: L-homoserine from L-aspartate
Step 1 of 3: aspartate kinase (EC 2.7.2.4). Genes: SAMN05216244_0186 (A0A1G9LMF6), SAMN05216244_0554 (A0A1G9ME54)
  L-aspartate + ATP = 4-phospho-L-aspartate + ADP [RHEA:23776]
Step 2 of 3: aspartate-semialdehyde dehydrogenase (EC 1.2.1.11). Genes: asd (SAMN05216244_0555, A0A1G9ME72)
  L-aspartate 4-semialdehyde + phosphate + NADP(+) = 4-phospho-L-aspartate + NADPH + H(+) [RHEA:24284]
Step 3 of 3: homoserine dehydrogenase (EC 1.1.1.3). Genes: SAMN05216244_1637 (A0A1G9QRZ1), SAMN05216244_1836 (A0A1G9R683)
  L-homoserine + NADP(+) = L-aspartate 4-semialdehyde + NADPH + H(+) [RHEA:15761]

Sub-pathway: O-acetyl-L-homoserine from L-homoserine
Step 1 of 1: homoserine O-acetyltransferase (EC 2.3.1.31). Genes: metXA (SAMN05216244_1842, A0A1G9R6M0)
  L-homoserine + acetyl-CoA = O-acetyl-L-homoserine + CoA [RHEA:13701]
